Organism: Petunia axillaris
Source: MapMan bin assignment (PLAZA 5.0)

ATP sulfurylase (3):
Peaxi162Scf00758g00214, Peaxi162Scf00467g00610, Peaxi162Scf00640g00042

Adenosine phosphosulfate kinase (4):
Peaxi162Scf00249g00719, Peaxi162Scf00449g00313, Peaxi162Scf00463g00014, Peaxi162Scf00548g00648

(phospho)adenosine phosphosulfate reductase (3):
Peaxi162Scf00147g00511 Peaxi162Scf00331g01129 Peaxi162Scf00306g00611

Fd-dependent sulfite reductase (1):
Peaxi162Scf00004g02625

MapMan bin: Nutrient uptake > sulfur assimilation > sulfate assimilation
Identifier: 25.2.1
Parent bin: Nutrient uptake > sulfur assimilation
Child terms with annotated genes: Nutrient uptake > sulfur assimilation > sulfate assimilation > ATP sulfurylase (APS) (3); Nutrient uptake > sulfur assimilation > sulfate assimilation > adenosine phosphosulfate kinase (APK) (4); Nutrient uptake > sulfur assimilation > sulfate assimilation > (phospho)adenosine phosphosulfate reductase (APR) (3); Nutrient uptake > sulfur assimilation > sulfate assimilation > Fd-dependent sulfite reductase (SIR) (1)
